Organism: Ceratophyllum demersum
Source: MapMan bin assignment (PLAZA 5.0)

Genes assigned to this bin (1):
- CDE07G0807

MapMan bin: RNA biosynthesis > organelle machinery > RNA polymerase activities > plastid-encoded RNA polymerase (PEP) complex > essential co-factor components > component FLN2
Identifier: 15.6.1.2.2.12
Parent bin: RNA biosynthesis > organelle machinery > RNA polymerase activities > plastid-encoded RNA polymerase (PEP) complex > essential co-factor components
